One subsystem of EMBL GEMs Erwinia teleogrylli SCU B244, a genome-scale metabolic model of Erwinia teleogrylli SCU B244: 34 reactions and 34 genes.
The model file names no subsystems; reactions are grouped by the subsystem or pathway that their identifiers have in BiGG, VMH, KEGG or MetaCyc, so a group may be only a fragment of its pathway.

1. Acetylornithine deacetylase, EC 3.5.1.16
   N2-Acetyl-L-ornithine + H2O -> Acetate + Ornithine  (cytosol)
   Genes: WP_058912757.1 or WP_058913647.1 or WP_058914277.1

2. Ornithine carbamoyltransferase, EC 2.1.3.3
   Carbamoyl phosphate + Ornithine <-> L-Citrulline + H+ + Phosphate  (cytosol)
   Genes: WP_058912604.1

3. Argininosuccinate synthase, EC 6.3.4.5
   L-Aspartate + ATP + L-Citrulline -> AMP + N(omega)-(L-Arginino)succinate + H+ + Diphosphate  (cytosol)
   Genes: WP_058910849.1 or WP_058913644.1

4. Argininosuccinate lyase, EC 4.3.2.1
   N(omega)-(L-Arginino)succinate <-> L-Arginine + Fumarate  (cytosol)
   Genes: WP_058910849.1 or WP_058913644.1

5. Arginine decarboxylase, EC 4.1.1.19
   L-Arginine + H+ -> Agmatine + CO2  (cytosol)
   Genes: WP_058911040.1 or WP_058913939.1

6. Agmatinase, EC 3.5.3.11
   Agmatine + H2O -> Putrescine + Urea  (cytosol)
   Genes: WP_058911043.1

7. Putrescine Transaminase, EC 2.6.1.82
   2-Oxoglutarate + Putrescine -> 4-Aminobutanal + L-Glutamate  (cytosol)
   Genes: WP_058910913.1

8. Aminobutyraldehyde dehydrogenase, EC 1.2.1.3
   4-Aminobutanal + H2O + NAD+ -> 4-Aminobutanoate + 2 H+ + NADH  (cytosol)
   Genes: WP_058910140.1 or WP_058910762.1

9. 4-aminobutyrate transaminase, EC 2.6.1.19
   4-Aminobutanoate + 2-Oxoglutarate -> L-Glutamate + Succinic semialdehyde  (cytosol)
   Genes: WP_058911355.1

10. N-acetylglutamate synthase, EC 2.3.1.1
   Acetyl-CoA + L-Glutamate -> N-Acetyl-L-glutamate + CoA + H+  (cytosol)
   Genes: WP_058913729.1

11. Acetylornithine transaminase, EC 2.6.1.11
   N2-Acetyl-L-ornithine + 2-Oxoglutarate <-> N-Acetyl-L-glutamate 5-semialdehyde + L-Glutamate  (cytosol)
   Genes: WP_058910356.1

12. N-acetylornithine deacetylase
   N-Acetyl-L-glutamate 5-semialdehyde + H2O -> Acetate + L-Glutamate 5-semialdehyde  (cytosol)
   Genes: WP_058912757.1 or WP_058913647.1 or WP_058914277.1

13. L-glutamate 5-semialdehyde dehydratase (spontaneous)
   L-Glutamate 5-semialdehyde -> 1-Pyrroline-5-carboxylate + H+ + H2O  (cytosol)
   Genes: none (spontaneous)

14. 1-pyrroline-5-carboxylate dehydrogenase, EC 1.5.1.12
   1-Pyrroline-5-carboxylate + 2 H2O + NAD+ -> L-Glutamate + H+ + NADH  (cytosol)
   Genes: WP_058913159.1

15. Glutamate 5-kinase, EC 2.7.2.11
   ATP + L-Glutamate -> ADP + L-Glutamate 5-phosphate  (cytosol)
   Genes: WP_058911999.1

16. Glutamate-5-semialdehyde dehydrogenase, EC 1.2.1.41
   L-Glutamate 5-phosphate + H+ + NADPH -> L-Glutamate 5-semialdehyde + NADP+ + Phosphate  (cytosol)
   Genes: WP_058911998.1

17. Pyrroline-5-carboxylate reductase, EC 1.5.1.2
   1-Pyrroline-5-carboxylate + 2 H+ + NADPH -> NADP+ + L-Proline  (cytosol)
   Genes: WP_058911502.1

18. Proline dehydrogenase, EC 1.5.99.8
   FAD + L-Proline -> 1-Pyrroline-5-carboxylate + FADH2 + H+  (cytosol)
   Genes: WP_058913159.1

19. Succinate-semialdehyde dehydrogenase (NAD), EC 1.2.1.24
   H2O + NAD+ + Succinic semialdehyde -> 2 H+ + NADH + Succinate  (cytosol)
   Genes: WP_058910011.1 or WP_058910471.1

20. Succinate-semialdehyde dehydrogenase (NADP), EC 1.2.1.79
   H2O + NADP+ + Succinic semialdehyde -> 2 H+ + NADPH + Succinate  (cytosol)
   Genes: WP_058910011.1 or WP_058910471.1

21. Spermidine synthase, EC 2.5.1.16
   S-Adenosylmethioninamine + Putrescine -> 5-Methylthioadenosine + H+ + Spermidine  (cytosol)
   Genes: WP_058912292.1

22. Methylthioadenosine nucleosidase, EC 3.2.2.9
   5-Methylthioadenosine + H2O -> 5-Methylthio-D-ribose + Adenine  (cytosol)
   Genes: WP_058912328.1

23. Glutathionylspermidine synthetase, EC 6.3.1.8, 6.3.1.9
   ATP + Reduced glutathione + Spermidine -> ADP + Glutathionylspermidine + H+ + Phosphate  (cytosol)
   Genes: WP_058913151.1

24. Glutathionylspermidine amidase, EC 3.5.1.-, 3.5.1.78
   Glutathionylspermidine + H2O -> Reduced glutathione + Spermidine  (cytosol)
   Genes: WP_058913151.1

25. L Arginine pyruvate transaminase, EC 2.6.1.84
   L-Arginine + Pyruvate <-> L-Alanine + 2-Oxoarginine  (cytosol)
   Genes: WP_058911576.1

26. Oxoarginine decarboxylase, EC 4.1.1.75
   H+ + 2-Oxoarginine -> CO2 + 4-Guanidinobutanal  (cytosol)
   Genes: WP_058910314.1

27. 4 Guanidinobutanoate, EC 1.2.1.54
   H2O + NAD+ + 4-Guanidinobutanal -> 2 H+ + NADH + 4 Guanidinobutanoate  (cytosol)
   Genes: WP_058910762.1

28. 4-Guanidinobutanoate amidinohydrolase, EC 3.5.3.7
   H2O + 4 Guanidinobutanoate -> 4-Aminobutanoate + Urea  (cytosol)

29. Ornithine Decarboxylase, EC 4.1.1.17
   H+ + Ornithine -> CO2 + Putrescine  (cytosol)
   Genes: WP_058911959.1

30. Ornithine transaminase, EC 2.6.1.13
   2-Oxoglutarate + Ornithine -> L-Glutamate + L-Glutamate 5-semialdehyde  (cytosol)
   Genes: WP_058910913.1

31. Adenosylmethionine decarboxylase, EC 4.1.1.50
   S-Adenosyl-L-methionine + H+ -> S-Adenosylmethioninamine + CO2  (cytosol)
   Genes: WP_058912291.1

32. Aminopeptidase (pro-gly)
   H2O + L-Prolinylglycine -> Glycine + L-Proline  (cytosol)
   Genes: WP_058912004.1 or WP_058912612.1 or WP_058913120.1 or WP_058913240.1

33. Arginine decarboxylase, EC 4.1.1.19
   L-Arginine + H+ -> Agmatine + CO2  (periplasm)
   Genes: WP_058911040.1

34. Carbamoyl-phosphate synthase (glutamine-hydrolysing), EC 6.3.5.5
   2 ATP + L-Glutamine + H2O + Bicarbonate -> 2 ADP + Carbamoyl phosphate + L-Glutamate + 2 H+ + Phosphate  (cytosol)
   Genes: WP_058912200.1 or WP_058912201.1 or (WP_058912200.1 and WP_058912201.1)

Subsystem: Arginine and proline metabolism